Ub-specific processing proteases

Organism: Schizosaccharomyces pombe
Source: Reactome R-SPO-5689880

Inferred computationally, by protein orthology, from the curated human pathway; names of forms and residue numbers follow that pathway's proteins.

Parent pathway: Deubiquitination

PMID: 19243136, 19734957, 16325574

Steps:

1. ADRM1:26S proteaseome binds USP14
Inputs: ADRM1:26S proteasome + ubp6
Outputs: ADRM1:26S proteasome:USP14
Compartment: cytosol
Where:
  ADRM1:26S proteasome = complex of rpn1301, 26S proteasome
  26S proteasome = complex of 20S core particle, 19S regulatory particle
  20S core particle = complex of 2 20S CP inner ring, 2 20S CP outer ring
  20S CP inner ring = complex of pam1(29-241), pup3, PSMB2 (SPAC31A2.04c), pup1(44-277), pre3(35-239), PSMB4 (SPBC577.10), pts1(60-263)
  20S CP outer ring = complex of PSMA1 (SPAC6G10.04c), pre8, pre10, PSMA4 (SPAC13C5.01c), pre6, pup2, PSMA6 (SPBC646.16)
  19S regulatory particle = complex of 19S RP lid, 19S RP base
  19S RP lid = complex of rpn12, 19S RP lid particle 2
  19S RP lid particle 2 = complex of 19S RP Lid Module 1, 19S RP lid particle 3
  19S RP Lid Module 1 = complex of rpn6, PSMD7:PSMD12:PSMD13:PSMD14
  PSMD7:PSMD12:PSMD13:PSMD14 = complex of Homologues of PSMD12, rpn8, rpn9, PSMD14 (rpn11)
  Homologues of PSMD12 = any of rpn501, rpn502
  19S RP lid particle 3 = complex of rpn7, Ghost homologue of SEM1, rpn3
  19S RP base = complex of rpn1301, PSMC3:PSMC6, PSMC2:PSMC1:PSMD2, PSMC4:PSMC5, rpn2
  PSMC3:PSMC6 = complex of PSMC6 (rpt4), PSMC3 (tbp1)
  PSMC2:PSMC1:PSMD2 = complex of PSMC2:PSMC1, rpn1
  PSMC2:PSMC1 = complex of PSMC2 (rpt1), PSMC1 (mts2)
  PSMC4:PSMC5 = complex of PSMC5 (let1), PSMC4 (rpt3)
  ADRM1:26S proteasome:USP14 = complex of ADRM1:26S proteasome, ubp6
PMID: 11566882, 18497827, 19489724, 18497817
Follows, from another pathway: ADRM1 binds 26S proteasome (in UCH proteinases)

Participating genes (33): SPAC13C5.01c, SPAC31A2.04c, SPAC6G10.04c, SPBC577.10, SPBC646.16, let1, mts2, pam1, pre10, pre3, pre6, pre8, pts1, pup1, pup2, pup3, rpn1, rpn11, rpn12, rpn1301, rpn2, rpn3, rpn501, rpn502, rpn6, rpn7, rpn8, rpn9, rpt1, rpt3, rpt4, tbp1, ubp6